Biosynthesis of ansamycins in Frankia sp. (strain EAN1pec)
Subsystem of Path2Models BMID000000140588, a genome-scale metabolic model of Frankia sp. (strain EAN1pec). It holds 8 reactions and 12 genes.
The model assigns no subsystems; reactions are grouped by the KEGG pathway of their KEGG reaction, so a group may be only a fragment of its pathway. Arrows are two-way because the pipeline did not curate directions.

1. sedoheptulose-7-phosphate:D-glyceraldehyde-3-phosphate glycolaldehydetransferase (MNXR60191_i), EC 2.2.1.-, 2.2.1.1
   sedoheptulose 7-phosphate(2-) + 1-deoxy-1-imino-D-erythrose 4-phosphate <-> 3-amino-3-deoxy-D-fructose 6-phosphate + D-ribose 5-phosphate  (intracellular)
   Genes: Franean1_0406 or Franean1_0407 or Franean1_2123

2. R06594 (MNXR23908_i)
   H(+) + NADH(2-) + UDP-3-keto-D-glucose <-> UDP-D-glucose(2-) + NAD(+)  (intracellular)
   Genes: Franean1_1660 or Franean1_4840

3. R06586 (MNXR16736_i)
   UDP-3-keto-D-glucose <-> UDP-kanosamine  (intracellular)
   Genes: Franean1_1659 or Franean1_4841

4. R06587 (MNXR16737_i)
   UDP-kanosamine <-> kanosamine  (intracellular)
   Genes: Franean1_1661 or Franean1_4839

5. R06588 (MNXR16738_i)
   H(+) + kanosamine-6-phosphate + ADP <-> ATP + kanosamine  (intracellular)
   Genes: Franean1_1662

6. R06595 (MNXR60193_i)
   H(+) + H2O + 3-amino-5-hydroxybenzoate <-> AminoDHS  (intracellular)
   Genes: Franean1_1659 or Franean1_4841

7. R06593 (MNXR60192_i)
   H2O + AminoDHS <-> 5-deoxy-5-amino-3-dehydroquinate  (intracellular)
   Genes: Franean1_1658

8. R06592 (MNXR16742_i)
   3,4-dideoxy-4-amino-D-arabino-heptulosonate 7-phosphate <-> 5-deoxy-5-amino-3-dehydroquinate + phosphate  (intracellular)
   Genes: Franean1_1664

Genes: Franean1_0406, Franean1_0407, Franean1_2123, Franean1_1660, Franean1_4840, Franean1_1659, Franean1_4841, Franean1_1662, Franean1_1661, Franean1_4839, Franean1_1658, Franean1_1664